Steroid biosynthesis - Simiduia agarivorans
KEGG pathway saga00100
Organism: Simiduia agarivorans (Prokaryotes > Bacteria > other Gammaproteobacteria > Simiduia)
Projected from a reference pathway through KEGG orthologs, so not all of it need apply to this organism.
Class: Metabolism > Lipid metabolism

Reactions
* Delta7-Avenasterol => 5-Dehydroavenasterol. Delta7-Avenasterol + 2 Ferrocytochrome b5 + Oxygen + 2 H+ <=> 5-Dehydroavenasterol + 2 Ferricytochrome b5 + 2 H2O (R07486, EC 1.14.19.20). Catalysed by Delta7-sterol 5-desaturase: M5M_05095, M5M_16375.
* Episterol => 5-Dehydroepisterol. Episterol + 2 Ferrocytochrome b5 + Oxygen + 2 H+ <=> 5-Dehydroepisterol + 2 Ferricytochrome b5 + 2 H2O (R07491, EC 1.14.19.20). Catalysed by Delta7-sterol 5-desaturase: M5M_05095, M5M_16375.
* Lathosterol => 7-Dehydrocholesterol. Lathosterol + 2 Ferrocytochrome b5 + Oxygen + 2 H+ <=> 7-Dehydrocholesterol + 2 Ferricytochrome b5 + 2 H2O (R07215, EC 1.14.19.20). Catalysed by Delta7-sterol 5-desaturase: M5M_05095, M5M_16375.
* Episterol => 5,7,24(28)-Ergostatrienol. Episterol + 2 Ferrocytochrome b5 + Oxygen + 2 H+ <=> 5,7,24(28)-Ergostatrienol + 2 Ferricytochrome b5 + 2 H2O (R07505). Catalysed by Delta7-sterol 5-desaturase: M5M_05095, M5M_16375.
